3',5'-cyclic AMP degradation in Felis catus

Class: Purine metabolism. Proteins placed by automatic annotation (unreviewed entries).

Sub-pathway: AMP from 3',5'-cyclic AMP
Step 1 of 1: 3',5'-cyclic-AMP phosphodiesterase (EC 3.1.4.53). Genes: PDE4A (O77824)
  3',5'-cyclic AMP + H2O = AMP + H(+) [RHEA:25277]
